Isopentenyl diphosphate biosynthesis via mevalonate pathway in Phytohabitans houttuyneae

Class: Isoprenoid biosynthesis. Proteins placed by automatic annotation (unreviewed entries).

Other members. Genes: mvk (Phou_005590, A0A6V8K2H7), mvaK2 (Phou_005570, A0A6V8K3K2)
